Complex: Predicted complex RNF151-RPL3L-ZNF616
Organism: Homo sapiens
Complex Portal accession: CPX-10643

Components:
1. ZNF616 (Zinc finger protein 616, UniProt Q08AN1)
2. RNF151 (RING finger protein 151, UniProt Q2KHN1)
3. RPL3L (Ribosomal protein uL3-like, UniProt Q92901)

hu.MAP: huMAP3_01614.1
Evidence: machine learning method evidence used in automatic assertion (ECO:0008004)